Tetrahydrofolate biosynthesis in Methylococcus capsulatus str. Bath

Class: Cofactor biosynthesis. Proteins placed by automatic annotation (unreviewed entries).

Sub-pathway: 2-amino-4-hydroxy-6-hydroxymethyl-7,8-dihydropteridine diphosphate from 7,8-dihydroneopterin triphosphate
Step 3 of 4: dihydroneopterin aldolase (EC 4.1.2.25); 7,8-dihydroneopterin epimerase (EC 5.1.99.8). Genes: folB (MCA2988, Q602S3)
  7,8-dihydroneopterin = 6-hydroxymethyl-7,8-dihydropterin + glycolaldehyde [RHEA:10540]
  7,8-dihydroneopterin = 7,8-dihydromonapterin [RHEA:45328]

Sub-pathway: 7,8-dihydrofolate from 2-amino-4-hydroxy-6-hydroxymethyl-7,8-dihydropteridine diphosphate and 4-aminobenzoate
Step 1 of 2: dihydropteroate synthase (EC 2.5.1.15). Genes: folP (MCA2317, Q605G7)
  (7,8-dihydropterin-6-yl)methyl diphosphate + 4-aminobenzoate = 7,8-dihydropteroate + diphosphate [RHEA:19949]

Sub-pathway: 5,6,7,8-tetrahydrofolate from 7,8-dihydrofolate
Step 1 of 1: dihydrofolate reductase (EC 1.5.1.3). Genes: folA (MCA2729, Q603S1)
  (6S)-5,6,7,8-tetrahydrofolate + NADP(+) = 7,8-dihydrofolate + NADPH + H(+) [RHEA:15009]

Not placed at a step:
Other members. Genes: folK-2 (MCA2987, Q602S4), folK-1 (MCA2313, Q605H1)
